Organism: Phyllostachys edulis
Source: MapMan bin assignment (PLAZA 5.0)

Genes assigned to this bin (4):
PH02Gene17383 PH02Gene29897 PH02Gene33033 PH02Gene41027

MapMan bin: DNA damage response > homologous recombination repair (HR) > repair factor (MDC1)
Identifier: 14.3.5
Parent bin: DNA damage response > homologous recombination repair (HR)
